Hexose metabolism in Eudromia elegans

Class: Carbohydrate metabolism. Proteins placed by automatic annotation (unreviewed entries).

Member: hexokinase (EC 2.7.1.1); glucokinase (EC 2.7.1.2). Genes: Hk3 (EUDELE_R12860, A0A7K7USN1), Hk1_0 (EUDELE_R13416, A0A7K7V5J8), Hk1_1 (EUDELE_R13429, A0A7K7V7W0), Hk2 (EUDELE_R07616, A0A7K7VL41)
  D-glucose + ATP = D-glucose 6-phosphate + ADP + H(+) [RHEA:17825]
  a D-hexose + ATP = a D-hexose 6-phosphate + ADP + H(+) [RHEA:22740]
  D-fructose + ATP = D-fructose 6-phosphate + ADP + H(+) [RHEA:16125]
Member: hexokinase (EC 2.7.1.1); glucokinase (EC 2.7.1.2). Genes: Gck (EUDELE_R11398, A0A7K7VRS2)
  D-glucose + ATP = D-glucose 6-phosphate + ADP + H(+) [RHEA:17825]
  a D-hexose + ATP = a D-hexose 6-phosphate + ADP + H(+) [RHEA:22740]
  D-fructose + ATP = D-fructose 6-phosphate + ADP + H(+) [RHEA:16125]
  D-mannose + ATP = D-mannose 6-phosphate + ADP + H(+) [RHEA:11028]
